# Leukocyte transendothelial migration - Theropithecus gelada (gelada)
KEGG pathway tge04670
Organism: Theropithecus gelada (gelada) (Eukaryotes > Animals > Mammals > Primates)
Projected from a reference pathway through KEGG orthologs, so not all of it need apply to this organism.
Class: Organismal Systems > Immune system

## Interactions and regulation (reference wiring, genes placed by orthology)
- Key: -> activation, -| inhibition, => induced expression, =| repressed expression, --- binding, -+- dissociation, ..> indirect effect, -/- lost interaction, ... state change.
- RAPGEF4/RAPGEF3 -> the complex of RAP1A/RAP1B + RASSF5
- the complex of RAP1A/RAP1B + RASSF5 -> the complex of ITGB1 + ITGA4; the complex of ITGAL + ITGB2; the complex of ITGAM + ITGB2
- the complex of ITGAL + ITGB2 -> VAV2/VAV1/VAV3
- the complex of ITGAL + ITGB2 ..> PTK2B
- VAV2/VAV1/VAV3 -> RHOC/RHOA/112622050 [RHOA]
- RHOC/RHOA/112622050 [RHOA] -> ROCK1/ROCK2
- ROCK1/ROCK2 -> MYL5 group (MYL5, MYL7, MYL9, MYL10, MYL2, MYL12B, MYL11, 112604937 [MYL12], 112611393 [MYL12], 112622840 [MYL12])
- PTK2B ..> VAV2/VAV1/VAV3
- VAV2/VAV1/VAV3 -> RAC2; CDC42; RAC1
- JAM3 --- the complex of ITGB2 + ITGAM
- F11R --- the complex of ITGB2 + ITGAL
- VCAM1 --- the complex of ITGB1 + ITGA4; MSN/EZR
- VCAM1 ..> PIK3CA group (PIK3CA, PIK3CB, PIK3CD, PIK3R2, PIK3R3, PIK3R1)
- MSN/EZR ..> ACTG1 group (ACTG1, ACTB, 112611351 [ACTB_G1], 112617717 [ACTB_G1], 112629346 [ACTB_G1], 112630227 [ACTB_G1])
- PIK3CA group ..> RAC1
- RAC1 -> the complex of CYBB + CYBA + NCF2 + NCF1 + NCF4
- MSN/EZR --- ICAM1
- ICAM1 --- the complex of ITGAL + ITGB2
- ICAM1 -> PLCG1/PLCG2
- ICAM1 ..> RHOC/RHOA/112622050 [RHOA]
- RHOC/RHOA/112622050 [RHOA] ..> PTK2; PXN; BCAR1
- ROCK1/ROCK2 -> MYL5 group (phosphorylation)
- MYL5 group -> ACTG1 group
- ACTG1 group --- CTNNA2/CTNNA1/CTNNA3
- CTNNA2/CTNNA1/CTNNA3 --- CTNNB1
- THY1 --- the complex of ITGAM + ITGB2
- THY1 -| ARHGAP35/ARHGAP5
- ARHGAP35/ARHGAP5 -| RHOC/RHOA/112622050 [RHOA]
- CXCL12 --- CXCR4
- CXCR4 --- GNAI2/GNAI1/GNAI3
- CXCR4 ..> PTK2B
- GNAI2/GNAI1/GNAI3 -> PIK3CA group
- PIK3CA group -> ITK/TXK
- ITK/TXK -> VAV2/VAV1/VAV3
- JAM2 --- the complex of ITGB1 + ITGA4
- CD99/CD99L2 --- CD99/CD99L2
- PECAM1 --- CTNNB1
- PECAM1 -+- PECAM1
- PRKCA/PRKCB/PRKCG ..> PTK2; PXN; BCAR1
- RAP1A/RAP1B -| RHOC/RHOA/112622050 [RHOA]; SIPA1
- RAP1A/RAP1B --- AFDN
- CLDN25 group (CLDN25, CLDN7, CLDN10, CLDN6, CLDN9, CLDN34, CLDN2, CLDN18, CLDN16, CLDN1, CLDN11, CLDN12, CLDN4, CLDN14, CLDN15, CLDN8, CLDN3, CLDN17, CLDN20, CLDN22, CLDN23, CLDN5, CLDN19, OCLN, ESAM) --- CLDN25 group
- CDH5 --- CTNND1; CTNNB1
- CDH5 -+- CDH5

## Genes
- PIK3CA (112618874): phosphatidylinositol 4,5-bisphosphate 3-kinase catalytic subunit alpha isoform [K00922; EC 2.7.1.153]
- PIK3CB (112619294): phosphatidylinositol 4,5-bisphosphate 3-kinase catalytic subunit beta isoform [K00922; EC 2.7.1.153]
- PIK3CD (112634042): phosphatidylinositol 4,5-bisphosphate 3-kinase catalytic subunit delta isoform [K00922; EC 2.7.1.153]
- PLCG1 (112632711): 1-phosphatidylinositol 4,5-bisphosphate phosphodiesterase gamma-1 [K01116; EC 3.1.4.11]
- MMP2 (112613724): 72 kDa type IV collagenase isoform X1 [K01398; EC 3.4.24.24]
- MMP9 (112632530): matrix metalloproteinase-9 [K01403; EC 3.4.24.35]
- CTNNB1 (112618943): catenin beta-1 isoform X1 [K02105]
- PIK3R2 (112612001): phosphatidylinositol 3-kinase regulatory subunit beta isoform X1 [K02649]
- PIK3R3 (112614522): phosphatidylinositol 3-kinase regulatory subunit gamma isoform X1 [K02649]
- PIK3R1 (112625914): phosphatidylinositol 3-kinase regulatory subunit alpha isoform X1 [K02649]
- PRKCA (112609643): protein kinase C alpha type [K02677; EC 2.7.11.13]
- CXCR4 (112636377): LOW QUALITY PROTEIN: C-X-C chemokine receptor type 4 [K04189]
- RAPGEF4 (112636245): Rap guanine nucleotide exchange factor 4 [K04351]
- RAP1A (112626061): ras-related protein Rap-1A isoform X1 [K04353]
- RAC1 (112620191): ras-related C3 botulinum toxin substrate 1 isoform X1 [K04392]
- CDC42 (112627433): cell division control protein 42 homolog isoform X1 [K04393]
- MAPK14 (112622701): mitogen-activated protein kinase 14 isoform X1 [K04441; EC 2.7.11.24]
- MAPK13 (112623522): mitogen-activated protein kinase 13 isoform X1 [K04441; EC 2.7.11.24]
- MAPK11 (112633066): mitogen-activated protein kinase 11 [K04441; EC 2.7.11.24]
- MAPK12 (112633654): mitogen-activated protein kinase 12 isoform X1 [K04441; EC 2.7.11.24]
- RHOC (112608311): rho-related GTP-binding protein RhoC isoform X1 [K04513]
- RHOA (112618614): transforming protein RhoA isoform X1 [K04513]
- 112622050: Ras homolog gene family, member A [K04513]
- ROCK1 (112611421): rho-associated protein kinase 1 [K04514; EC 2.7.11.39]
- GNAI2 (112618989): guanine nucleotide-binding protein G(i) subunit alpha-2 isoform X1 [K04630]
- GNAI1 (112620903): guanine nucleotide-binding protein G(i) subunit alpha-1 isoform X1 [K04630]
- GNAI3 (112625820): guanine nucleotide-binding protein G(k) subunit alpha [K04630]
- CTNND1 (112605817): catenin (cadherin-associated protein), delta 1 [K05690]
- CTNNA2 (112604702): catenin alpha-2 isoform X1 [K05691]
- CTNNA1 (112625763): catenin alpha-1 isoform X1 [K05691]
- CTNNA3 (112631644): catenin alpha-3 [K05691]
- ACTG1 (112609651): actin, cytoplasmic 2 isoform X1 [K05692]
- 112611351: actin, cytoplasmic 1 isoform X1 [K05692]
- 112617717: actin, cytoplasmic 2-like [K05692]
- 112629346: actin, cytoskeletal 4-like [K05692]
- 112630227: LOW QUALITY PROTEIN: actin, alpha skeletal muscle-like [K05692]
- ACTB (112634325): actin, cytoplasmic 1 isoform X1 [K05692]
- ACTN4 (112612727): alpha-actinin-4 isoform X1 [K05699]
- ACTN1 (112629059): alpha-actinin-1 isoform X1 [K05699]
- VCL (112631973): vinculin isoform X1 [K05700]
- AFDN (112622839): afadin isoform X1 [K05702]
- ITGAL (112614061): integrin alpha-L isoform X1 [K05718]
- ITGB1 (112631395): integrin beta-1 [K05719]
- PTK2 (112630666): focal adhesion kinase 1 isoform X1 [K05725; EC 2.7.10.2]
- BCAR1 (112613778): breast cancer anti-estrogen resistance 1 [K05726]
- VAV2 (112608366): guanine nucleotide exchange factor VAV2 isoform X1 [K05730]
- VAV1 (112612520): proto-oncogene vav isoform X1 [K05730]
- VAV3 (112624809): guanine nucleotide exchange factor VAV3 isoform X1 [K05730]
- ARHGAP35 (112612165): rho GTPase-activating protein 35 [K05732]
- PXN (112634010): paxillin isoform X1 [K05760]
- MSN (112615110): moesin isoform X1 [K05763]
- PLCG2 (112614034): 1-phosphatidylinositol 4,5-bisphosphate phosphodiesterase gamma-2 [K05859; EC 3.1.4.11]
- PTK2B (112630290): protein-tyrosine kinase 2-beta isoform X1 [K05871; EC 2.7.10.2]
- CLDN25 (112605647): putative claudin-25 [K06087]
- CLDN7 (112608981): claudin-7 isoform X1 [K06087]
- CLDN10 (112610829): claudin-10 isoform X1 [K06087]
- CLDN6 (112614021): claudin-6 [K06087]
- CLDN9 (112614506): claudin-9 [K06087]
- CLDN34 (112614982): claudin-34 [K06087]
- CLDN2 (112615753): claudin-2 [K06087]
- CLDN18 (112618661): claudin-18 isoform X1 [K06087]
- CLDN16 (112619214): claudin-16 [K06087]
- CLDN1 (112619215): claudin-1 [K06087]
- CLDN11 (112619761): claudin-11 isoform X1 [K06087]
- CLDN12 (112620223): claudin-12 [K06087]
- CLDN4 (112620233): claudin-4 isoform X1 [K06087]
- CLDN14 (112620983): claudin-14 [K06087]
- CLDN15 (112621020): claudin-15 [K06087]
- CLDN8 (112621032): claudin-8 [K06087]
- CLDN3 (112621157): claudin-3 [K06087]
- CLDN17 (112621798): claudin-17 [K06087]
- CLDN20 (112622065): claudin-20 [K06087]
- CLDN22 (112624907): claudin-22 [K06087]
- CLDN23 (112630284): claudin-23 [K06087]
- CLDN5 (112633526): claudin-5 [K06087]
- CLDN19 (112635933): claudin-19 isoform X1 [K06087]
- OCLN (112626090): occludin isoform X1 [K06088]
- F11R (112619558): junctional adhesion molecule A isoform X1 [K06089]
- VASP (112612368): vasodilator-stimulated phosphoprotein isoform X1 [K06274]
- ITGAM (112614145): integrin alpha-M isoform X1 [K06461]
- ITGB2 (112621829): integrin beta-2 isoform X1 [K06464]
- PECAM1 (112609280): platelet endothelial cell adhesion molecule [K06471]
- ITGA4 (112636662): integrin alpha-4 isoform X1 [K06483]
- ICAM1 (112613138): intercellular adhesion molecule 1 [K06490]
- THY1 (112605562): thy-1 membrane glycoprotein isoform X1 [K06514]
- CD99 (112615408): CD99 antigen isoform X1 [K06520]
- CD99L2 (112616575): CD99 antigen-like protein 2 isoform X1 [K06520]
- VCAM1 (112635217): vascular cell adhesion protein 1 isoform X1 [K06527]
- CDH5 (112614526): cadherin-5 [K06533]
- JAM2 (112620989): junctional adhesion molecule B isoform X1 [K06735]
- JAM3 (112605805): LOW QUALITY PROTEIN: junctional adhesion molecule C [K06785]
- ESAM (112606016): endothelial cell-selective adhesion molecule [K06787]
- PTPN11 (112635452): tyrosine-protein phosphatase non-receptor type 11 isoform X1 [K07293; EC 3.1.3.48]
- ITK (112626391): tyrosine-protein kinase ITK/TSK [K07363; EC 2.7.10.2]
- RAP1B (112635460): ras-related protein Rap-1b isoform X1 [K07836]
- RAC2 (112633210): ras-related C3 botulinum toxin substrate 2 [K07860]
- RHOH (112624587): Ras homolog gene family, member H [K07873]
- EZR (112622460): ezrin isoform X1 [K08007]
- CYBA (112613954): cytochrome b-245, alpha polypeptide [K08009]
- NCF2 (112619244): neutrophil cytosolic factor 2 [K08010]
- NCF1 (112620652): neutrophil cytosolic factor 1 [K08011]
- NCF4 (112632940): neutrophil cytosolic factor 4 [K08012]
- SIPA1 (112607204): signal-induced proliferation-associated gene 1 [K08013]
- RAPGEF3 (112635556): Rap guanine nucleotide exchange factor 3 [K08014]
- RASSF5 (112607851): ras association domain-containing protein 5 isoform X1 [K08015]
- TXK (112624820): tyrosine-protein kinase TXK [K08016; EC 2.7.10.2]
- CXCL12 (112631584): stromal cell-derived factor 1 isoform X1 [K10031]
- MYL5 (112625064): myosin light chain 5 isoform X1 [K12753]
- MYL7 (112620508): myosin regulatory light chain 2, atrial isoform isoform X1 [K12754]
- MYL9 (112632688): myosin regulatory light polypeptide 9 isoform X1 [K12755]
- MYL10 (112621217): myosin regulatory light chain 10 [K12756]
- MYL2 (112634422): myosin regulatory light chain 2, ventricular/cardiac muscle isoform isoform X1 [K12756]
- 112604937: myosin regulatory light chain 12B-like isoform X1 [K12757]
- 112611393: myosin regulatory light chain 12A isoform X1 [K12757]
- MYL12B (112611395): myosin regulatory light chain 12B [K12757]
- 112622840: myosin regulatory light chain 12A-like isoform X1 [K12757]
- MYL11 (112614161): myosin regulatory light chain 2, skeletal muscle isoform [K12758]
- ARHGAP5 (112628695): Rho GTPase-activating protein 5 [K13709]
- ROCK2 (112604719): rho-associated protein kinase 2 isoform X1 [K17388; EC 2.7.11.39]
- PRKCB (112614190): protein kinase C beta type isoform X1 [K19662; EC 2.7.11.13]
- PRKCG (112613317): protein kinase C gamma type [K19663; EC 2.7.11.13]
- CYBB (112615360): NADPH oxidase 2 [K21421; EC 1.-.-.-]
